A KEGG organism pathway
Organism: Prosthecochloris aestuarii (Prokaryotes > Bacteria > Chlorobiota > Prosthecochloris)
Projected from a reference pathway through KEGG orthologs, so not all of it need apply to this organism.

Interactions and regulation (reference wiring, genes placed by orthology)
- Paes_1435 [oxa] inhibits beta-Lactam antibiotics.
- beta-Lactam antibiotics inhibits Paes_0316 [mrcA], Paes_0709 [mrdA], Paes_2269 [ftsI] and the complex of Paes_0244 [acrB]/Paes_1399 [acrB] + Paes_1400 [acrA] + Paes_0242 [tolC] group (Paes_0242 [tolC], Paes_0791 [tolC], Paes_0814 [tolC], Paes_0833 [tolC], Paes_1145 [tolC], Paes_1403 [tolC], Paes_1482 [tolC], Paes_1398 [oprM]).

Genes
- Paes_0169: glycoside hydrolase family 3 domain protein [K01207; EC 3.2.1.52]
- Paes_2172: Beta-N-acetylhexosaminidase [K01207; EC 3.2.1.52]
- Paes_1400: efflux transporter, RND family, MFP subunit [K03585]
- Paes_0244: acriflavin resistance protein [K18138]
- Paes_1399: transporter, hydrophobe/amphiphile efflux-1 (HAE1) family [K18138]
- Paes_1398: RND efflux system, outer membrane lipoprotein, NodT family [K18139]
- Paes_0242: outer membrane efflux protein [K12340]
- Paes_0791: outer membrane efflux protein [K12340]
- Paes_0814: outer membrane efflux protein [K12340]
- Paes_0833: outer membrane efflux protein [K12340]
- Paes_1145: outer membrane efflux protein [K12340]
- Paes_1403: Outer membrane protein-like protein [K12340]
- Paes_1482: outer membrane efflux protein [K12340]
- Paes_0316: penicillin-binding protein, 1A family [K05366; EC 2.4.99.28, 3.4.16.4]
- Paes_0709: penicillin-binding protein 2 [K05515; EC 3.4.16.4]
- Paes_2269: Peptidoglycan glycosyltransferase [K03587; EC 3.4.16.4]
- Paes_1435: Beta-lactamase [K17838; EC 3.5.2.6]

This pathway is beta-Lactam resistance - Prosthecochloris aestuarii.
KEGG pathway paa01501
Class: Human Diseases > Drug resistance: antimicrobial
